# RNA processing > organelle machinery > pre-RNA splicing > mitochondrial RNA splicing > group-II intron splicing RNA helicase (PMH)

Organism: Marchantia polymorpha
Source: MapMan bin assignment (MapMan store resource 538)

Genes assigned to this bin (1):
- mapoly0039s0077

Identifier: 16.6.1.2.4
Parent bin: RNA processing > organelle machinery > pre-RNA splicing > mitochondrial RNA splicing
